Organism: Oryza sativa Japonica Group
Source: MapMan bin assignment (MapMan store resource 541)

Genes assigned to this bin (2):
- LOC4328446 (glyceraldehyde-3-phosphate dehydrogenase GAPCP1, chloroplastic)
- LOC4341782 (glyceraldehyde-3-phosphate dehydrogenase GAPCP1, chloroplastic)

MapMan bin: Carbohydrate metabolism > plastidial glycolysis > glyceraldehyde 3-phosphate dehydrogenase
Identifier: 3.12.4
Parent bin: Carbohydrate metabolism > plastidial glycolysis
